Methionine biosynthesis in Superficieibacter HKU1

Genome GCF_029319185.1 (Gammaproteobacteria); 7 of 10 orthologous groups present.

- ThrA, Homoserine dehydrogenase (COG0460; EC 1.1.1.3): P0H77_RS04095 (WP_276163685.1, 820 aa), P0H77_RS22285 (WP_276159720.1, 810 aa)
- MetA, Homoserine O-succinyltransferase (COG1897; EC 2.3.1.46): P0H77_RS21410 (WP_276159175.1, 309 aa)
- MetC, Cystathionine gamma-synthase (COG0626; EC 2.5.1.48): P0H77_RS05695 (WP_276163950.1, 381 aa), P0H77_RS18920 (WP_276158751.1, 395 aa), P0H77_RS22290 (WP_276159721.1, 386 aa)
- MetE, Methionine synthase II (cobalamin-independent) (COG0620; EC 2.1.1.14): P0H77_RS11345 (WP_276164979.1, 367 aa), P0H77_RS19790 (WP_276158911.1, 343 aa), P0H77_RS21770 (WP_276159221.1, 753 aa)
- MetH1, Methionine synthase I (cobalamin-dependent), methyltransferase domain (COG0646; EC 2.1.1.13): P0H77_RS21375 (WP_276159168.1, 1227 aa)
- MetH2, Methionine synthase I, cobalamin-binding domain (COG1410; EC 2.1.1.13): P0H77_RS21375 (WP_276159168.1, 1227 aa)
- MetK, S-adenosylmethionine synthetase (COG0192; EC 2.5.1.6): P0H77_RS17625 (WP_276158582.1, 393 aa), P0H77_RS17965 (WP_276158641.1, 384 aa)
Not found in this genome: MET2 (COG2021), MET17 (COG2873), MetK2 (COG1812)
